Organism: Mesobacillus boroniphilus JCM 21738. Proteins placed by automatic annotation (unreviewed entries).

Sub-pathway: XMP from IMP
Step 1 of 1: IMP dehydrogenase (EC 1.1.1.205). Genes: guaB (JCM21738_4560, W4RT20)
  IMP + NAD(+) + H2O = XMP + NADH + H(+) [RHEA:11708]

Pathway: XMP biosynthesis via de novo pathway (purine metabolism) in Mesobacillus boroniphilus JCM 21738.
